Lipid metabolism > phytosterol biosynthesis > phytosterol esterification > phospholipid:sterol acyltransferase
Helianthus annuus, MapMan bin assignment (PLAZA 5.0)

Identifier: 5.5.4.1
Parent bin: Lipid metabolism > phytosterol biosynthesis > phytosterol esterification

Genes assigned to this bin (1):
- HanXRQChr04g0111301
